Organism: Rattus norvegicus (translated from human by orthology)
Evidence: text mining, prediction, high-throughput screens or automatic expansion of pathway diagrams; not curated as such by hand

Text-mined or predicted regulation:
1. Transcription factors without a cited paper, each regulates transcription of [this gene product]: Hnf4a [PAZAR, DoRothEA confidence D]; Mynn [ReMap, DoRothEA confidence D]

Target: Fbxo6
Identifier: Q923V4
Protein name: F-box only protein 6